Ubiquinone biosynthesis in Lipotes vexillifer

Class: Cofactor biosynthesis. Proteins placed by automatic annotation (unreviewed entries).

Member: 4-hydroxybenzoate polyprenyltransferase (EC 2.5.1.39). Genes: COQ2 (A0A340WDE0), LOC103072505 (A0A340XVZ5)
  an all-trans-polyprenyl diphosphate + 4-hydroxybenzoate = a 4-hydroxy-3-(all-trans-polyprenyl)benzoate + diphosphate [RHEA:44504]
  all-trans-decaprenyl diphosphate + 4-hydroxybenzoate = 4-hydroxy-3-(all-trans-decaprenyl)benzoate + diphosphate [RHEA:44564]
  all-trans-nonaprenyl diphosphate + 4-hydroxybenzoate = 4-hydroxy-3-(all-trans-nonaprenyl)benzoate + diphosphate [RHEA:17709]
Member: 4-hydroxybenzoate polyprenyltransferase (EC 2.5.1.39). Genes: UBIAD1 (A0A340XVQ2)
  all-trans-decaprenyl diphosphate + 4-hydroxybenzoate = 4-hydroxy-3-(all-trans-decaprenyl)benzoate + diphosphate [RHEA:44564]
  menadiol + (2E,6E,10E)-geranylgeranyl diphosphate = menaquinol-4 + diphosphate [RHEA:74083]
Member: 2-methoxy-6-polyprenyl-1,4-benzoquinol methylase (EC 2.1.1.201). Genes: COQ5 (A0A340WF85)
  2-methoxy-6-(all-trans-decaprenyl)benzene-1,4-diol + S-adenosyl-L-methionine = 5-methoxy-2-methyl-3-(all-trans-decaprenyl)benzene-1,4-diol + S-adenosyl-L-homocysteine + H(+) [RHEA:44764]
Member: 3-demethoxyubiquinol 3-hydroxylase (EC 1.14.99.60). Genes: COQ7 (A0A340Y661)
  a 5-methoxy-2-methyl-3-(all-trans-polyprenyl)benzene-1,4-diol + AH2 + O2 = a 3-demethylubiquinol + A + H2O [RHEA:50908]
Member: 3-demethylubiquinol 3-O-methyltransferase (EC 2.1.1.64); polyprenyldihydroxybenzoate methyltransferase (EC 2.1.1.114). Genes: COQ3 (A0A340XVZ7)
  a 3-demethylubiquinone + S-adenosyl-L-methionine = a ubiquinone + S-adenosyl-L-homocysteine [RHEA:81215]
  3-demethylubiquinol-10 + S-adenosyl-L-methionine = ubiquinol-10 + S-adenosyl-L-homocysteine + H(+) [RHEA:44412]
  3,4-dihydroxy-5-(all-trans-decaprenyl)benzoate + S-adenosyl-L-methionine = 4-hydroxy-3-methoxy-5-(all-trans-decaprenyl)benzoate + S-adenosyl-L-homocysteine + H(+) [RHEA:44492]
Member: 4-hydroxy-3-polyprenylbenzoate 5-hydroxylase (EC 1.14.15.45); 2-methoxy-6-polyprenylphenol 4-hydroxylase (EC 1.14.15.46). Genes: COQ6 (A0A340XKK2)
  4-hydroxy-3-(all-trans-decaprenyl)benzoate + 2 reduced [2Fe-2S]-[ferredoxin] + O2 + 2 H(+) = 3,4-dihydroxy-5-(all-trans-decaprenyl)benzoate + 2 oxidized [2Fe-2S]-[ferredoxin] + H2O [RHEA:81259]
  2-methoxy-6-(all-trans-decaprenyl)phenol + 2 reduced [2Fe-2S]-[ferredoxin] + O2 + 2 H(+) = 2-methoxy-6-(all-trans-decaprenyl)benzene-1,4-diol + 2 oxidized [2Fe-2S]-[ferredoxin] + H2O [RHEA:81295]
Member: 4-hydroxy-3-methoxy-5-polyprenylbenzoate decarboxylase (EC 4.1.1.130). Genes: COQ4 (A0A340YHA1)
  4-hydroxy-3-methoxy-5-(all-trans-decaprenyl)benzoate + H(+) = 2-methoxy-6-(all-trans-decaprenyl)phenol + CO2 [RHEA:81275]
Other members. Genes: COQ8A (A0A340XSD1), COQ9 (A0A340YA76)
